# LOC104089634 targets

Organism: Nicotiana tomentosiformis
Source: PlantRegMap

Genes with the motif in their promoter (454):
LOC104113093, LOC104107243, LOC104109628, LOC104098350, LOC104117696, LOC104099518, LOC104102927, LOC104106918, LOC104084832, LOC104096584, LOC104099644, LOC104090959, LOC104103323, LOC104101039, LOC104107042, LOC104096798, LOC104115789, LOC104093709, LOC104119426, LOC104100793, TRNAP-UGG, LOC104116517, LOC104095082, LOC104106039, LOC104087426,
LOC104101473, LOC104101371, LOC104088666, LOC104099818, LOC104095255, LOC104091482, LOC104108440, LOC104121351, LOC104110022, LOC104105670, LOC104093673, LOC104120750, LOC104106905, LOC104106097, LOC104104983, LOC104094731, LOC104087928, LOC104107502, TRNAI-AAU, LOC104095910, LOC104111879, LOC104101715, LOC104096500, LOC104121066, LOC104102467,
LOC104085307, LOC104105314, LOC104115178, LOC104098270, LOC104119284, LOC104092631, LOC104096592, LOC104084865, LOC104121282, LOC104091527, LOC104084959, LOC104104421, LOC104115108, LOC104086125, LOC104100319, LOC104112819, LOC104091759, TRNAR-ACG, LOC104116176, LOC104106683, LOC104093203, LOC104086061, LOC104120167, LOC104089668, LOC104087975,
LOC104094406, LOC104094474, TRNAA-UGC, TRNAR-CCG, LOC104100749, LOC104095114, LOC104086893, LOC104104343, LOC104107889, LOC104106710, LOC104095972, LOC104108509, LOC104098058, LOC104101068, LOC104120753, LOC104085374, LOC104110332, LOC104113052, LOC104118698, LOC104096257, LOC104093166, LOC104111352, LOC104094316, LOC104096766, LOC104105508,
LOC104095773, LOC104121070, LOC104095357, LOC104115699, LOC104116416, LOC104117607, LOC104098813, LOC104104103, LOC104114407, LOC104108818, LOC104099904, LOC104095185, LOC104090073, LOC104119105, LOC104099678, LOC104111328, LOC104093214, LOC104095080, LOC104102351, LOC104120789, LOC104090860, LOC104117263, LOC104121145, LOC104104812, LOC104109517,
LOC104115728, LOC104117546, LOC104114678, LOC104119305, LOC104094621, LOC104108413, LOC104114242, LOC104108086, LOC104116812, LOC104097478, LOC104119252, LOC104109811, LOC104106571, LOC104104783, LOC104085366, LOC104103523, LOC104096580, LOC104105463, LOC104111176, LOC104115541, LOC104106864, LOC104105799, LOC104118039, LOC104117203, LOC104090214,
LOC104106181, LOC104112213, LOC104090053, LOC104092655, LOC104104675, LOC104100198, LOC104121548, LOC104087930, LOC104121694, TRNAQ-CUG, LOC104114666, LOC104104352, LOC104098803, LOC104099488, LOC104120942, LOC104097221, LOC104108387, LOC104110277, LOC104090119, LOC104105247, LOC104093479, LOC104119765, LOC104117701, LOC104115268, LOC104100810,
LOC104119898, LOC104102568, LOC104115272, LOC104103827, LOC104109237, LOC104110782, LOC104088278, LOC104105830, LOC104107029, LOC104114734, LOC104088925, LOC104116001, LOC104112912, LOC104113751, LOC104085789, LOC104118478, LOC104105441, LOC104111342, LOC104105851, LOC104109198, LOC104099159, LOC104098184, LOC104112777, LOC104116594, LOC104085518,
LOC104103434, LOC104094632, LOC104093419, LOC104109088, LOC104109764, LOC104106566, LOC104087457, LOC104119502, LOC104113694, LOC104086315, LOC104089223, LOC104119634, LOC104097128, LOC104088537, LOC104105056, LOC104113905, LOC104085058, LOC104085305, LOC104086375, LOC104106984, LOC104104205, LOC104085972, LOC104101284, LOC104103122, LOC104093981,
LOC104090422, LOC104119062, LOC104115910, LOC104091576, LOC104118826, LOC104086618, LOC104107338, LOC104120579, LOC104109669, LOC104102054, LOC104104769, LOC104116427, LOC104094044, LOC104106446, LOC104104868, LOC104092978, LOC104084615, LOC104113970, LOC104089028, LOC104102959, LOC104103754, LOC104086442, LOC104101138, LOC104096710, LOC104097579,
LOC104088236, LOC104108096, LOC104085018, LOC104098767, LOC104107670, LOC104115750, LOC104120407, LOC104114184, LOC104101821, LOC104113698, LOC104103024, LOC104118666, LOC104094355, LOC104097171, LOC104095076, LOC104116685, LOC104092472, LOC104093982, LOC104120761, LOC104105709, LOC104104734, LOC104121540, LOC104115720, LOC104111163, LOC104113537,
LOC104111092, LOC104090256, LOC104101506, LOC104084765, LOC104115686, LOC104108653, LOC104092828, LOC104087071, LOC104112377, LOC104092182, LOC104121077, LOC104100384, LOC104096297, LOC104087376, LOC104103478, LOC104090327, LOC104109714, LOC104106830, TRNAR-UCU, LOC104108865, LOC104094712, LOC104105478, LOC104120000, LOC104093388, LOC104097162,
LOC104095968, LOC104088735, LOC104105708, LOC104095013, LOC104093545, LOC104098963, LOC104116989, LOC104091008, LOC104115458, LOC104120319, LOC104095730, LOC104109625, LOC104092714, LOC104096825, LOC104088651, LOC104092575, LOC104094468, LOC104095220, LOC104106393, LOC104090347, LOC104119012, LOC104098462, LOC104113564, LOC104119382, LOC104103705,
LOC104090607, LOC104089080, LOC104121006, LOC104103697, LOC104119239, LOC104098628, LOC104112149, LOC104107740, LOC104117971, LOC104120120, LOC104109952, LOC104114653, LOC104092273, LOC104088176, LOC104110965, LOC104114833, LOC104104397, LOC104108376, LOC104096481, LOC104084534, LOC104105715, LOC104099027, LOC104096395, LOC104109382, LOC104113962,
LOC104086331, LOC104089328, LOC104104869, LOC104093354, LOC104106380, LOC104121347, LOC104086298, LOC104101592, LOC104115475, LOC104089551, LOC104101571, LOC104119960, LOC104092628, LOC104094620, LOC104119541, LOC104094683, LOC104094793, LOC104108462, LOC104107652, LOC104085201, LOC104095711, LOC104091814, LOC104093971, LOC104092098, LOC104098268,
LOC104092729, LOC104102185, LOC104088594, LOC104105284, LOC104119292, LOC104105000, LOC104115731, LOC104121358, LOC104100597, LOC104092439, LOC104114180, LOC104091625, LOC104107550, LOC104111822, LOC104087007, LOC104098130, LOC104103763, LOC104088025, LOC104094776, LOC104103635, LOC104093393, LOC104087475, LOC104112890, LOC104119130, LOC104085584,
LOC104092768, LOC104114477, LOC104091836, LOC104091806, LOC104119693, LOC104087456, LOC104113215, LOC104101370, LOC104097701, LOC104118779, LOC104088682, LOC104114409, LOC104086256, LOC104111565, LOC104090852, LOC104088904, LOC104084894, LOC104093097, LOC104120291, LOC104107556, LOC104104138, LOC104111823, LOC104108872, LOC104095154, LOC104120506,
LOC104111997, LOC104116712, LOC104087169, LOC104092690, LOC104108439, LOC104097575, LOC104084602, LOC104107545, LOC104110299, LOC104093279, LOC104105581, LOC104095581, LOC104110806, LOC104093284, LOC104104784, LOC104103860, LOC104094827, LOC104111202, LOC104114081, LOC104108196, LOC104114876, TRNAS-GCU, LOC104093154, LOC104121352, LOC104084872,
LOC104096609, LOC104120811, LOC104118176, LOC104110550
